Purine nucleoside salvage in Amycolatopsis marina

Class: Purine metabolism. Proteins placed by automatic annotation (unreviewed entries).

Member: purine-nucleoside phosphorylase (EC 2.4.2.1). Genes: SAMN05216266_108251 (A0A1I1A791)
  a purine 2'-deoxy-D-ribonucleoside + phosphate = a purine nucleobase + 2-deoxy-alpha-D-ribose 1-phosphate [RHEA:36431]
